Other glycan degradation - Paludibaculum fermentans
KEGG pathway pfer00511
Organism: Paludibaculum fermentans (Prokaryotes > Bacteria > Acidobacteriota > Paludibaculum)
The steps and any description are KEGG's general ones. This genome's genes are matched to them by orthology.
Class: Metabolism > Glycan biosynthesis and metabolism

Genes
IRI77_11070: exo-alpha-sialidase [K01186; EC 3.2.1.18]
IRI77_13845: exo-alpha-sialidase [K01186; EC 3.2.1.18]
IRI77_27125: exo-alpha-sialidase [K01186; EC 3.2.1.18]
IRI77_01370: DUF4982 domain-containing protein [K01190; EC 3.2.1.23]
IRI77_02205: DUF4982 domain-containing protein [K01190; EC 3.2.1.23]
IRI77_03595: hypothetical protein [K01190; EC 3.2.1.23]
IRI77_05030: DUF4981 domain-containing protein [K01190; EC 3.2.1.23]
IRI77_05460: DUF4982 domain-containing protein [K01190; EC 3.2.1.23]
IRI77_10040: glycoside hydrolase family 2 protein [K01190; EC 3.2.1.23]
IRI77_12435: DUF4982 domain-containing protein [K01190; EC 3.2.1.23]
IRI77_12705: hypothetical protein [K01190; EC 3.2.1.23]
IRI77_22545: beta-N-acetylhexosaminidase [K12373; EC 3.2.1.52]
IRI77_22745: family 20 glycosylhydrolase [K12373; EC 3.2.1.52]
IRI77_25735: hypothetical protein [K01192; EC 3.2.1.25]
IRI77_01210: alpha-L-fucosidase [K01206; EC 3.2.1.51]
IRI77_06885: alpha-L-fucosidase [K01206; EC 3.2.1.51]
IRI77_09490: alpha-L-fucosidase [K01206; EC 3.2.1.51]
IRI77_09625: alpha-L-fucosidase [K01206; EC 3.2.1.51]
IRI77_12875: alpha-L-fucosidase [K01206; EC 3.2.1.51]
IRI77_12880: alpha-L-fucosidase [K01206; EC 3.2.1.51]
IRI77_14580: alpha-L-fucosidase [K01206; EC 3.2.1.51]
IRI77_14870: alpha-L-fucosidase [K01206; EC 3.2.1.51]
IRI77_19090: alpha-L-fucosidase [K01206; EC 3.2.1.51]
IRI77_19190: alpha-L-fucosidase [K01206; EC 3.2.1.51]
IRI77_27235: alpha-L-fucosidase [K01206; EC 3.2.1.51]
IRI77_27240: alpha-L-fucosidase [K01206; EC 3.2.1.51]
IRI77_27400: alpha-L-fucosidase [K01206; EC 3.2.1.51]
IRI77_28475: alpha-L-fucosidase [K01206; EC 3.2.1.51]
IRI77_30595: alpha-L-fucosidase [K01206; EC 3.2.1.51]
IRI77_35475: glycoside hydrolase family 95 protein [K15923; EC 3.2.1.51]
IRI77_36070: hypothetical protein [K15923; EC 3.2.1.51]
IRI77_37250: glycoside hydrolase family 95 protein [K15923; EC 3.2.1.51]
IRI77_05640: glycoside hydrolase family 95 protein [K15923; EC 3.2.1.51]
IRI77_18160: glycoside hydrolase family 95 protein [K15923; EC 3.2.1.51]
IRI77_28570: glycoside hydrolase family 95 protein [K15923; EC 3.2.1.51]
IRI77_29390: glycoside hydrolase family 95 protein [K15923; EC 3.2.1.51]
IRI77_21830: N(4)-(beta-N-acetylglucosaminyl)-L-asparaginase [K01444; EC 3.5.1.26]
IRI77_02960: hypothetical protein [K01201; EC 3.2.1.45]
IRI77_27850: glucosylceramidase [K01201; EC 3.2.1.45]
